One subsystem of AGORA2 Candidatus Soleaferrea massiliensis AP7, a genome-scale metabolic model of Candidatus Soleaferrea massiliensis AP7, version 2.01: 87 reactions and 8 genes.

reaction | equation | compartment | EC | gene rule | PMID
3-oxoacyl-[acyl-carrier-protein] synthase (n-C10:0) | H+ + Malonyl-[acyl-carrier protein] + Octanoyl-ACP (n-C8:0ACP) -> 3-Oxodecanoyl-[acyl-carrier protein] + acyl carrier protein + CO2 | cytosol | 2.3.1.41 | (BN348_RS03305 or BN348_RS09890) and BN348_RS03315 | -
3-oxoacyl-[acyl-carrier-protein] reductase (n-C10:0) | 3-Oxodecanoyl-[acyl-carrier protein] + H+ + NADPH <-> (R)-3-Hydroxydecanoyl-[acyl-carrier protein] + NADP+ | cytosol | 1.1.1.100 | BN348_RS04450 or BN348_RS03310 or BN348_RS05635 | -
10-methyl-undecanoyl-ACPmalonyl-[acyl-carrier-protein] C-acyltransferase (decarboxylating) | 10-methyl-undecanoyl-ACP + H+ + Malonyl-[acyl-carrier protein] -> 12-methyl-3-oxo-tridecanoyl-ACP + acyl carrier protein + CO2 | cytosol | 2.3.1.41 | BN348_RS03315 and (BN348_RS03305 or BN348_RS09890) | -
12-methyl-3-oxo-tridecanoyl-ACPNADP+ oxidoreductase | 12-methyl-3-oxo-tridecanoyl-ACP + H+ + NADPH <-> 12-methyl-3-hydroxy-tridecanoyl-ACP + NADP+ | cytosol | 1.1.1.100 | BN348_RS03310 or BN348_RS04450 or BN348_RS05635 | -
3-oxoacyl-[acyl-carrier-protein] synthase (n-C12:0) | Decanoyl-ACP (n-C10:0ACP) + H+ + Malonyl-[acyl-carrier protein] -> 3-Oxododecanoyl-[acyl-carrier protein] + acyl carrier protein + CO2 | cytosol | 2.3.1.41 | BN348_RS03315 and (BN348_RS09890 or BN348_RS03305) | -
3-oxoacyl-[acyl-carrier-protein] reductase (n-C12:0) | 3-Oxododecanoyl-[acyl-carrier protein] + H+ + NADPH <-> (R)-3-Hydroxydodecanoyl-[acyl-carrier protein] + NADP+ | cytosol | 1.1.1.100 | BN348_RS05635 or BN348_RS04450 or BN348_RS03310 | -
12-methyl-tridecanoyl-ACPmalonyl-[acyl-carrier-protein] C-acyltransferase (decarboxylating) | 12-methyl-tridecanoyl-ACP + H+ + Malonyl-[acyl-carrier protein] -> 14-methyl-3-oxo-pentadecanoyl-ACP + acyl carrier protein + CO2 | cytosol | 2.3.1.41 | (BN348_RS09890 or BN348_RS03305) and BN348_RS03315 | -
14-methyl-3-oxo-pentadecanoyl-ACPNADP+ oxidoreductase | 14-methyl-3-oxo-pentadecanoyl-ACP + H+ + NADPH <-> 14-methyl-3-hydroxy-pentadecanoyl-ACP + NADP+ | cytosol | 1.1.1.100 | BN348_RS05635 or BN348_RS03310 or BN348_RS04450 | -
3-oxoacyl-[acyl-carrier-protein] synthase (n-C14:0) | Dodecanoyl-ACP (n-C12:0ACP) + H+ + Malonyl-[acyl-carrier protein] -> 3-Oxotetradecanoyl-[acyl-carrier protein] + acyl carrier protein + CO2 | cytosol | 2.3.1.41 | (BN348_RS03305 or BN348_RS09890) and BN348_RS03315 | -
3-oxoacyl-[acyl-carrier-protein] reductase (n-C14:0) | 3-Oxotetradecanoyl-[acyl-carrier protein] + H+ + NADPH <-> (R)-3-Hydroxytetradecanoyl-[acyl-carrier protein] + NADP+ | cytosol | 1.1.1.100 | BN348_RS05635 or BN348_RS03310 or BN348_RS04450 | -
3-oxoacyl-[acyl-carrier-protein] synthase (n-C16:0) | H+ + Malonyl-[acyl-carrier protein] + Myristoyl-ACP (n-C14:0ACP) -> 3-Oxohexadecanoyl-[acyl-carrier protein] + acyl carrier protein + CO2 | cytosol | 2.3.1.41 | BN348_RS03315 and (BN348_RS09890 or BN348_RS03305) | -
3-oxoacyl-[acyl-carrier-protein] reductase (n-C16:0) | 3-Oxohexadecanoyl-[acyl-carrier protein] + H+ + NADPH <-> R-3-hydroxypalmitoyl-[acyl-carrier protein] + NADP+ | cytosol | 1.1.1.100 | BN348_RS04450 or BN348_RS03310 or BN348_RS05635 | -
3-oxoacyl-[acyl-carrier-protein] synthase (n-C18:0) | H+ + Malonyl-[acyl-carrier protein] + Palmitoyl-ACP (n-C16:0ACP) -> 3-Oxooctadecanoyl-[acyl-carrier protein] + acyl carrier protein + CO2 | cytosol | 2.3.1.41 | (BN348_RS03305 or BN348_RS09890) and BN348_RS03315 | -
3-oxoacyl-[acyl-carrier-protein] reductase (n-C18:0) | 3-Oxooctadecanoyl-[acyl-carrier protein] + H+ + NADPH <-> (R)-3-Hydroxyoctadecanoyl-[acyl-carrier protein] + NADP+ | cytosol | 1.1.1.100 | BN348_RS03310 or BN348_RS04450 or BN348_RS05635 | -
2-methylpropionyl-ACPmalonyl-[acyl-carrier-protein] C-acyltransferase (decarboxylating) | 2-methylpropionyl-ACP,isobutyryl-ACP + H+ + Malonyl-[acyl-carrier protein] -> 4-methyl-3-oxo-pentanoyl-ACP + acyl carrier protein + CO2 | cytosol | 2.3.1.41 | (BN348_RS09890 or BN348_RS03305) and BN348_RS03315 | -
4-methyl-3-oxo-pentanoyl-ACPNADP+ oxidoreductase | 4-methyl-3-oxo-pentanoyl-ACP + H+ + NADPH <-> 4-methyl-3-hydroxy-pentanoyl-ACP + NADP+ | cytosol | 1.1.1.100 | BN348_RS05635 or BN348_RS03310 or BN348_RS04450 | -
3-methylbutanoyl-ACPmalonyl-[acyl-carrier-protein] C-acyltransferase (decarboxylating) | 3-methylbutanoyl-ACP,isovaleryl-ACP + H+ + Malonyl-[acyl-carrier protein] -> 5-methyl-3-oxo-hexanoyl-ACP + acyl carrier protein + CO2 | cytosol | 2.3.1.41 | BN348_RS03315 and (BN348_RS09890 or BN348_RS03305) | -
5-methyl-3-oxo-hexanoyl-ACPNADP+ oxidoreductase | 5-methyl-3-oxo-hexanoyl-ACP + H+ + NADPH <-> 5-methyl-3-hydroxy-hexanoyl-ACP + NADP+ | cytosol | 1.1.1.100 | BN348_RS05635 or BN348_RS04450 or BN348_RS03310 | -
5-methyl-3-hydroxy-hexanoyl-ACP hydro-lyase | 5-methyl-3-hydroxy-hexanoyl-ACP -> 5-methyl-trans-hex-2-enoyl-ACP + H2O | cytosol | 4.2.1.59 | - | -
5mthex2eACP[c][e]:nad[c]P+ oxidoreductase (A-specific) | 5-methyl-trans-hex-2-enoyl-ACP + H+ + NADPH -> 5-methyl-hexanoyl-ACP + NADP+ | cytosol | 1.3.1.10 | - | -
5-methyl-hexanoyl-ACPmalonyl-[acyl-carrier-protein] C-acyltransferase (decarboxylating) | 5-methyl-hexanoyl-ACP + H+ + Malonyl-[acyl-carrier protein] -> 7-methyl-3-oxo-octanoyl-ACP + acyl carrier protein + CO2 | cytosol | 2.3.1.41 | (BN348_RS03305 or BN348_RS09890) and BN348_RS03315 | -
7-methyl-3-oxo-octanoyl-ACPNADP+ oxidoreductase | 7-methyl-3-oxo-octanoyl-ACP + H+ + NADPH <-> 7-methyl-3-hydroxy-octanoyl-ACP + NADP+ | cytosol | 1.1.1.100 | BN348_RS04450 or BN348_RS03310 or BN348_RS05635 | -
7-methyl-3-hydroxy-octanoyl-ACP hydro-lyase | 7-methyl-3-hydroxy-octanoyl-ACP -> 7-methyl-trans-oct-2-enoyl-ACP + H2O | cytosol | 4.2.1.59 | - | -
7mtoct2eACP[c][e]:nad[c]P+ oxidoreductase (A-specific) | 7-methyl-trans-oct-2-enoyl-ACP + H+ + NADPH -> 7-methyl-octanoyl-ACP + NADP+ | cytosol | 1.3.1.10 | - | -
7-methyl-octanoyl-ACPmalonyl-[acyl-carrier-protein] C-acyltransferase (decarboxylating) | 7-methyl-octanoyl-ACP + H+ + Malonyl-[acyl-carrier protein] -> 9-methyl-3-oxo-decanoyl-ACP + acyl carrier protein + CO2 | cytosol | 2.3.1.41 | BN348_RS03315 and (BN348_RS09890 or BN348_RS03305) | -
9-methyl-3-oxo-decanoyl-ACPNADP+ oxidoreductase | 9-methyl-3-oxo-decanoyl-ACP + H+ + NADPH <-> 9-methyl-3-hydroxy-decanoyl-ACP + NADP+ | cytosol | 1.1.1.100 | BN348_RS03310 or BN348_RS04450 or BN348_RS05635 | -
9-methyl-3-hydroxy-decanoyl-ACP hydro-lyase | 9-methyl-3-hydroxy-decanoyl-ACP -> 9-methyl-trans-dec-2-enoyl-ACP + H2O | cytosol | 4.2.1.59 | - | -
9-methyl-trans-dec-2-enoyl-ACPNAD+ oxidoreductase (A-specific) | 9-methyl-trans-dec-2-enoyl-ACP + H+ + NADH -> 9-methyl-decanoyl-ACP + NAD+ | cytosol | 1.3.1.9 | - | -
9-methyl-decanoyl-ACPmalonyl-[acyl-carrier-protein] C-acyltransferase (decarboxylating) | 9-methyl-decanoyl-ACP + H+ + Malonyl-[acyl-carrier protein] -> 11-methyl-3-oxo-dodecanoyl-ACP + acyl carrier protein + CO2 | cytosol | 2.3.1.41 | (BN348_RS03305 or BN348_RS09890) and BN348_RS03315 | -
11-methyl-3-oxo-dodecanoyl-ACPNADP+ oxidoreductase | 11-methyl-3-oxo-dodecanoyl-ACP + H+ + NADPH <-> 11-methyl-3-hydroxy-dodecanoyl-ACP + NADP+ | cytosol | 1.1.1.100 | BN348_RS04450 or BN348_RS03310 or BN348_RS05635 | -
11-methyl-3-hydroxy-dodecanoyl-ACP hydro-lyase | 11-methyl-3-hydroxy-dodecanoyl-ACP -> 11-methyl-trans-dodec-2-enoyl-ACP + H2O | cytosol | 4.2.1.59 | - | -
11-methyl-trans-dodec-2-enoyl-ACPNAD+ oxidoreductase (A-specific) | 11-methyl-trans-dodec-2-enoyl-ACP + H+ + NADH -> 11-methyl-dodecanoyl-ACP + NAD+ | cytosol | 1.3.1.9 | - | -
11-methyl-dodecanoyl-ACPmalonyl-[acyl-carrier-protein] C-acyltransferase (decarboxylating) | 11-methyl-dodecanoyl-ACP + H+ + Malonyl-[acyl-carrier protein] -> 13-methyl-3-oxo-tetra-decanoyl-ACP + acyl carrier protein + CO2 | cytosol | 2.3.1.41 | BN348_RS03315 and (BN348_RS03305 or BN348_RS09890) | -
13-methyl-3-oxo-tetra-decanoyl-ACPNADP+ oxidoreductase | 13-methyl-3-oxo-tetra-decanoyl-ACP + H+ + NADPH <-> 13-methyl-3-hydroxy-tetra-decanoyl-ACP + NADP+ | cytosol | 1.1.1.100 | BN348_RS05635 or BN348_RS03310 or BN348_RS04450 | -
13-methyl-3-hydroxy-tetra-decanoyl-ACP hydro-lyase | 13-methyl-3-hydroxy-tetra-decanoyl-ACP -> 13-methyl-trans-tetra-dec-2-enoyl-ACP + H2O | cytosol | 4.2.1.59 | - | -
13-methyl-trans-tetra-dec-2-enoyl-ACPNAD+ oxidoreductase (A-specific) | 13-methyl-trans-tetra-dec-2-enoyl-ACP + H+ + NADH -> 13-methyl-tetra-decanoyl-ACP + NAD+ | cytosol | 1.3.1.9 | - | -
13-methyl-tetra-decanoyl-ACPmalonyl-[acyl-carrier-protein] C-acyltransferase (decarboxylating) | 13-methyl-tetra-decanoyl-ACP + H+ + Malonyl-[acyl-carrier protein] -> 15-methyl-3-oxo-hexa-decanoyl-ACP + acyl carrier protein + CO2 | cytosol | 2.3.1.41 | (BN348_RS09890 or BN348_RS03305) and BN348_RS03315 | -
15-methyl-3-oxo-hexa-decanoyl-ACPNADP+ oxidoreductase | 15-methyl-3-oxo-hexa-decanoyl-ACP + H+ + NADPH <-> 15-methyl-3-hydroxy-hexa-decanoyl-ACP + NADP+ | cytosol | 1.1.1.100 | BN348_RS04450 or BN348_RS03310 or BN348_RS05635 | -
15-methyl-3-hydroxy-hexa-decanoyl-ACP hydro-lyase | 15-methyl-3-hydroxy-hexa-decanoyl-ACP -> 15-methyl-trans-hexa-dec-2-enoyl-ACP + H2O | cytosol | 4.2.1.59 | - | -
15mtpalm2eACP[c][e]:nad[c]P+ oxidoreductase (A-specific) | 15-methyl-trans-hexa-dec-2-enoyl-ACP + H+ + NADPH -> 15-methyl-hexa-decanoyl-ACP + NADP+ | cytosol | 1.3.1.10 | - | -
4-methyl-3-oxo-hexanoyl-ACPmalonyl-[acyl-carrier-protein] C-acyltransferase (decarboxylating) | 2-methylbutanoyl-ACP,2-methylbutyryl-ACP + H+ + Malonyl-[acyl-carrier protein] -> 4-methyl-3-oxo-hexanoyl-ACP + acyl carrier protein + CO2 | cytosol | 2.3.1.41 | BN348_RS03315 and (BN348_RS09890 or BN348_RS03305) | -
4-methyl-3-oxo-hexanoyl-ACPNADP+ oxidoreductase | 4-methyl-3-oxo-hexanoyl-ACP + H+ + NADPH <-> 4-methyl-3-hydroxy-hexanoyl-ACP + NADP+ | cytosol | 1.1.1.100 | BN348_RS05635 or BN348_RS04450 or BN348_RS03310 | -
4-methyl-3-hydroxy-hexanoyl-ACP hydro-lyase | 4-methyl-3-hydroxy-hexanoyl-ACP -> 4-methyl-trans-hex-2-enoyl-ACP + H2O | cytosol | 4.2.1.59 | - | -
4-methyl-trans-hex-2-enoyl-ACPNAD+ oxidoreductase (A-specific) | 4-methyl-trans-hex-2-enoyl-ACP + H+ + NADH -> 4-methyl-hexanoyl-ACP + NAD+ | cytosol | 1.3.1.9 | - | -
4-methyl-hexanoyl-ACPmalonyl-[acyl-carrier-protein] C-acyltransferase (decarboxylating) | 4-methyl-hexanoyl-ACP + H+ + Malonyl-[acyl-carrier protein] -> 6-methyl-3-oxo-octanoyl-ACP + acyl carrier protein + CO2 | cytosol | 2.3.1.41 | BN348_RS03315 and (BN348_RS09890 or BN348_RS03305) | -
6-methyl-3-oxo-octanoyl-ACPNADP+ oxidoreductase | 6-methyl-3-oxo-octanoyl-ACP + H+ + NADPH <-> 6-methyl-3-hydroxy-octanoyl-ACP + NADP+ | cytosol | 1.1.1.100 | BN348_RS05635 or BN348_RS03310 or BN348_RS04450 | -
6-methyl-3-hydroxy-octanoyl-ACP hydro-lyase | 6-methyl-3-hydroxy-octanoyl-ACP -> 6-methyl-trans-oct-2-enoyl-ACP + H2O | cytosol | 4.2.1.59 | - | -
6-methyl-trans-oct-2-enoyl-ACPNAD+ oxidoreductase (A-specific) | 6-methyl-trans-oct-2-enoyl-ACP + H+ + NADH -> 6-methyl-octanoyl-ACP + NAD+ | cytosol | 1.3.1.9 | - | -
6-methyl-octanoyl-ACPmalonyl-[acyl-carrier-protein] C-acyltransferase (decarboxylating) | 6-methyl-octanoyl-ACP + H+ + Malonyl-[acyl-carrier protein] -> 8-methyl-3-oxo-decanoyl-ACP + acyl carrier protein + CO2 | cytosol | 2.3.1.41 | BN348_RS03315 and (BN348_RS09890 or BN348_RS03305) | -
8-methyl-3-oxo-decanoyl-ACPNADP+ oxidoreductase | 8-methyl-3-oxo-decanoyl-ACP + H+ + NADPH <-> 8-methyl-3-hydroxy-decanoyl-ACP + NADP+ | cytosol | 1.1.1.100 | BN348_RS05635 or BN348_RS04450 or BN348_RS03310 | -
8-methyl-3-hydroxy-decanoyl-ACP hydro-lyase | 8-methyl-3-hydroxy-decanoyl-ACP -> 8-methyl-trans-dec-2-enoyl-ACP + H2O | cytosol | 4.2.1.59 | - | -
8-methyl-trans-dec-2-enoyl-ACPNAD+ oxidoreductase (A-specific) | 8-methyl-trans-dec-2-enoyl-ACP + H+ + NADH -> 8-methyl-decanoyl-ACP + NAD+ | cytosol | 1.3.1.9 | - | -
8-methyl-decanoyl-ACPmalonyl-[acyl-carrier-protein] C-acyltransferase (decarboxylating) | 8-methyl-decanoyl-ACP + H+ + Malonyl-[acyl-carrier protein] -> 10-methyl-3-oxo-dodecanoyl-ACP + acyl carrier protein + CO2 | cytosol | 2.3.1.41 | BN348_RS03315 and (BN348_RS09890 or BN348_RS03305) | -
10-methyl-3-oxo-dodecanoyl-ACPNADP+ oxidoreductase | 10-methyl-3-oxo-dodecanoyl-ACP + H+ + NADPH <-> 10-methyl-3-hydroxy-dodecanoyl-ACP + NADP+ | cytosol | 1.1.1.100 | BN348_RS05635 or BN348_RS04450 or BN348_RS03310 | -
10-methyl-3-hydroxy-dodecanoyl-ACP hydro-lyase | 10-methyl-3-hydroxy-dodecanoyl-ACP -> 10-methyl-trans-dodec-2-enoyl-ACP + H2O | cytosol | 4.2.1.59 | - | -
10mtddec2eACP[c][e]:nad[c]P+ oxidoreductase (A-specific) | 10-methyl-trans-dodec-2-enoyl-ACP + H+ + NADPH -> 10-methyl-dodecanoyl-ACP + NADP+ | cytosol | 1.3.1.10 | - | -
10-methyl-dodecanoyl-ACPmalonyl-[acyl-carrier-protein] C-acyltransferase (decarboxylating) | 10-methyl-dodecanoyl-ACP + H+ + Malonyl-[acyl-carrier protein] -> 12-methyl-3-oxo-tetra-decanoyl-ACP + acyl carrier protein + CO2 | cytosol | 2.3.1.41 | (BN348_RS09890 or BN348_RS03305) and BN348_RS03315 | -
12-methyl-3-oxo-tetra-decanoyl-ACPNADP+ oxidoreductase | 12-methyl-3-oxo-tetra-decanoyl-ACP + H+ + NADPH <-> 12-methyl-3-hydroxy-tetra-decanoyl-ACP + NADP+ | cytosol | 1.1.1.100 | BN348_RS04450 or BN348_RS03310 or BN348_RS05635 | -
12-methyl-3-hydroxy-tetra-decanoyl-ACP hydro-lyase | 12-methyl-3-hydroxy-tetra-decanoyl-ACP -> 12-methyl-trans-tetra-dec-2-enoyl-ACP + H2O | cytosol | 4.2.1.59 | - | -
12-methyl-trans-tetra-dec-2-enoyl-ACPNAD+ oxidoreductase (A-specific) | 12-methyl-trans-tetra-dec-2-enoyl-ACP + H+ + NADH -> 12-methyl-tetra-decanoyl-ACP + NAD+ | cytosol | 1.3.1.9 | - | -
12-methyl-tetra-decanoyl-ACPmalonyl-[acyl-carrier-protein] C-acyltransferase (decarboxylating) | 12-methyl-tetra-decanoyl-ACP + H+ + Malonyl-[acyl-carrier protein] -> 14-methyl-3-oxo-hexa-decanoyl-ACP + acyl carrier protein + CO2 | cytosol | 2.3.1.41 | (BN348_RS09890 or BN348_RS03305) and BN348_RS03315 | -
14-methyl-3-oxo-hexa-decanoyl-ACPNADP+ oxidoreductase | 14-methyl-3-oxo-hexa-decanoyl-ACP + H+ + NADPH <-> 14-methyl-3-hydroxy-hexa-decanoyl-ACP + NADP+ | cytosol | 1.1.1.100 | BN348_RS05635 or BN348_RS04450 or BN348_RS03310 | -
14-methyl-3-hydroxy-hexa-decanoyl-ACP hydro-lyase | 14-methyl-3-hydroxy-hexa-decanoyl-ACP -> 14-methyl-trans-hexa-dec-2-enoyl-ACP + H2O | cytosol | 4.2.1.59 | - | -
14mtpalm2eACP[c][e]:nad[c]P+ oxidoreductase (A-specific) | 14-methyl-trans-hexa-dec-2-enoyl-ACP + H+ + NADPH -> 14-methyl-hexa-decanoyl-ACP + NADP+ | cytosol | 1.3.1.10 | - | -
4-methyl-pentanoyl-ACPmalonyl-[acyl-carrier-protein] C-acyltransferase (decarboxylating) | 4-methyl-pentanoyl-ACP + H+ + Malonyl-[acyl-carrier protein] -> 6-methyl-3-oxo-heptanoyl-ACP + acyl carrier protein + CO2 | cytosol | 2.3.1.41 | (BN348_RS09890 or BN348_RS03305) and BN348_RS03315 | -
6-methyl-3-oxo-heptanoyl-ACPNADP+ oxidoreductase | 6-methyl-3-oxo-heptanoyl-ACP + H+ + NADPH <-> 6-methyl-3-hydroxy-heptanoyl-ACP + NADP+ | cytosol | 1.1.1.100 | BN348_RS05635 or BN348_RS04450 or BN348_RS03310 | -
3-oxoacyl-[acyl-carrier-protein] synthase (n-C6:0) | Butyryl-ACP (n-C4:0ACP) + H+ + Malonyl-[acyl-carrier protein] -> 3-Oxohexanoyl-[acyl-carrier protein] + acyl carrier protein + CO2 | cytosol | 2.3.1.41 | (BN348_RS03305 or BN348_RS09890) and BN348_RS03315 | -
3-oxoacyl-[acyl-carrier-protein] reductase (n-C6:0) | 3-Oxohexanoyl-[acyl-carrier protein] + H+ + NADPH <-> (R)-3-Hydroxyhexanoyl-[acyl-carrier protein] + NADP+ | cytosol | 1.1.1.100 | BN348_RS04450 or BN348_RS03310 or BN348_RS05635 | -
6-methyl-heptanoyl-ACPmalonyl-[acyl-carrier-protein] C-acyltransferase (decarboxylating) | 6-methyl-heptanoyl-ACP + H+ + Malonyl-[acyl-carrier protein] -> 8-methyl-3-oxo-nonanoyl-ACP + acyl carrier protein + CO2 | cytosol | 2.3.1.41 | (BN348_RS03305 or BN348_RS09890) and BN348_RS03315 | -
8-methyl-3-oxo-nonanoyl-ACPNADP+ oxidoreductase | 8-methyl-3-oxo-nonanoyl-ACP + H+ + NADPH <-> 8-methyl-3-hydroxy-nonanoyl-ACP + NADP+ | cytosol | 1.1.1.100 | BN348_RS04450 or BN348_RS03310 or BN348_RS05635 | -
3-oxoacyl-[acyl-carrier-protein] synthase (n-C8:0) | H+ + Hexanoyl-ACP (n-C6:0ACP) + Malonyl-[acyl-carrier protein] -> 3-Oxooctanoyl-[acyl-carrier protein] + acyl carrier protein + CO2 | cytosol | 2.3.1.41 | BN348_RS03315 and (BN348_RS03305 or BN348_RS09890) | -
3-oxoacyl-[acyl-carrier-protein] reductase (n-C8:0) | 3-Oxooctanoyl-[acyl-carrier protein] + H+ + NADPH <-> (R)-3-Hydroxyoctanoyl-[acyl-carrier protein] + NADP+ | cytosol | 1.1.1.100 | BN348_RS03310 or BN348_RS04450 or BN348_RS05635 | -
8-methyl-nonanoyl-ACPmalonyl-[acyl-carrier-protein] C-acyltransferase (decarboxylating) | 8-methyl-nonanoyl-ACP + H+ + Malonyl-[acyl-carrier protein] -> 10-methyl-3-oxo-undecanoyl-ACP + acyl carrier protein + CO2 | cytosol | 2.3.1.41 | (BN348_RS09890 or BN348_RS03305) and BN348_RS03315 | -
10-methyl-3-oxo-undecanoyl-ACPNADP+ oxidoreductase | 10-methyl-3-oxo-undecanoyl-ACP + H+ + NADPH <-> 10-methyl-3-hydroxy-undecanoyl-ACP + NADP+ | cytosol | 1.1.1.100 | BN348_RS05635 or BN348_RS04450 or BN348_RS03310 | -
Fatty-Acid- Coenzyme A Ligase (Tetradecanoate) | ATP + CoA + tetradecanoate (n-C14:0) -> AMP + Diphosphate + Tetradecanoyl-CoA (n-C14:0CoA) | cytosol | 6.2.1.3 | BN348_RS07795 or BN348_RS08070 | -
C160 Fatty Acid Activation | ATP + CoA + Hexadecanoate (n-C16:0) -> AMP + Palmitoyl-CoA (n-C16:0CoA) + Diphosphate | cytosol | 6.2.1.3 | BN348_RS07795 or BN348_RS08070 | -
Fatty-Acid- Coenzyme A Ligase (Hexadecenoate) | ATP + CoA + Hexadecenoate (n-C16:1) <-> AMP + Hexadecenoyl-CoA (n-C16:1CoA) + Diphosphate | cytosol | - | BN348_RS07795 or BN348_RS08070 | -
C180 Fatty Acid Activation | ATP + CoA + octadecanoate (n-C18:0) -> AMP + Diphosphate + Stearoyl-CoA (n-C18:0CoA) | cytosol | 6.2.1.3 | BN348_RS08070 or BN348_RS07795 | -
C181 Fatty Acid Activation | ATP + CoA + octadecenoate (n-C18:1) -> AMP + Octadecenoyl-CoA (n-C18:1CoA) + Diphosphate | cytosol | 6.2.1.3 | BN348_RS07795 or BN348_RS08070 | -
fatty-acid--CoA ligase (ANTEISO15) | ATP + CoA + Fatty acid (Anteiso-C15:0) <-> fa4coa,Anteiso-C15:0 CoA Anteisopentadecanoyl-CoA + AMP + Diphosphate | cytosol | 6.2.1.3 | BN348_RS08070 or BN348_RS07795 | -
fatty-acid--CoA ligase (ANTEISO17) | ATP + CoA + Fatty acid (Anteiso-C17:0) <-> fa12coa,Anteiso-C17:0 CoA Anteisoheptadecanoyl-CoA + AMP + Diphosphate | cytosol | 6.2.1.3 | BN348_RS08070 or BN348_RS07795 | -
fatty-acid--CoA ligase (ISO14) | ATP + CoA + Fatty acid (Iso-C14:0) <-> AMP + fa1coa,Iso-C14:0 CoA Isotetradecanoyl-CoA + Diphosphate | cytosol | 6.2.1.3 | BN348_RS07795 or BN348_RS08070 | -
fatty-acid--CoA ligase (ISO15) | ATP + CoA + Fatty acid (Iso-C15:0) <-> AMP + fa3coa,Iso-C15:0 CoA Isopentadecanoyl-CoA + Diphosphate | cytosol | 6.2.1.3 | BN348_RS07795 or BN348_RS08070 | -
fatty-acid--CoA ligase (ISO16) | ATP + CoA + Fatty acid (iso-C16:0) <-> AMP + fa6coa,Iso-C16:0 CoA Isohexadecanoyl-CoA + Diphosphate | cytosol | 6.2.1.3 | BN348_RS08070 or BN348_RS07795 | -
fatty-acid--CoA ligase (ISO17) | ATP + CoA + Fatty acid (Iso-C17:0) <-> AMP + fa11coa, Iso-C17:0 CoA Isoheptadecanoyl-CoA + Diphosphate | cytosol | 6.2.1.3 | BN348_RS07795 or BN348_RS08070 | -
beta-ketoacyl-ACP synthase | Acetyl-ACP + H+ + Malonyl-[acyl-carrier protein] -> acyl carrier protein + Acetoacetyl-ACP + CO2 | cytosol | 2.3.1.41 | (BN348_RS09890 or BN348_RS03305) and BN348_RS03315 | -
3-oxoacyl-[acyl-carrier-protein] reductase (n-C4:0) | Acetoacetyl-ACP + H+ + NADPH <-> (3R)-3-Hydroxyacyl-[acyl-carrier protein] + NADP+ | cytosol | 1.1.1.100 | BN348_RS03310 or BN348_RS04450 or BN348_RS05635 | -

Subsystem: Fatty acid synthesis